Hydrogen sulfide biosynthesis in Rhodophyticola porphyridii

Class: Sulfur metabolism. Proteins placed by automatic annotation (unreviewed entries).

Sub-pathway: sulfite from sulfate
Step 1 of 3: sulfate adenylyltransferase (EC 2.7.7.4); adenylyl-sulfate kinase (EC 2.7.1.25). Genes: cysC (D9R08_16540, A0A3L9XX45)
  sulfate + ATP + H(+) = adenosine 5'-phosphosulfate + diphosphate [RHEA:18133]
  adenosine 5'-phosphosulfate + ATP = 3'-phosphoadenylyl sulfate + ADP + H(+) [RHEA:24152]
